Vitamin B6 metabolism in Mycolicibacterium smegmatis MC2 155
Subsystem of KBase model GCF_000015005.1, a genome-scale metabolic model of Mycolicibacterium smegmatis MC2 155. It holds 6 reactions and 7 genes.
The model file names no subsystems; reactions are grouped by the subsystem or pathway that their identifiers have in BiGG, VMH, KEGG or MetaCyc, so a group may be only a fragment of its pathway.

1. D-erythrose 4-phosphate:NAD+ oxidoreductase, EC 1.2.1.72
   H2O + NAD + D-Erythrose4-phosphate → NADH + 2 H+ + 4-Phosphoerythronate  (cytosol)
   Genes: MSMEG_3084

2. Pyridoxamine-5'-phosphate:oxygen oxidoreductase (deaminating), EC 1.4.3.5
   H2O + O2 + Pyridoxamine phosphate → NH3 + Pyridoxal phosphate + H2O2  (cytosol)
   Genes: MSMEG_0964 and MSMEG_5675

3. O-Phospho-4-hydroxy-L-threonine phospho-lyase (adding water), EC 4.2.3.1
   H2O + 4-(Phosphonooxy)-threonine → Phosphate + 4-Hydroxy-L-threonine  (cytosol)
   Genes: MSMEG_4956

4. Pyridoxal 5-phosphate synthase
   L-Glutamine + Glyceraldehyde3-phosphate + D-Ribulose5-phosphate → 3 H2O + Phosphate + Pyridoxal phosphate + L-Glutamate + H+  (cytosol)
   Genes: MSMEG_2939 or MSMEG_2937

5. O-Phospho-4-hydroxy-L-threonine:2-oxoglutarate aminotransferase, EC 2.6.1.52
   2-Oxoglutarate + 4-(Phosphonooxy)-threonine ⇌ L-Glutamate + 2-Oxo-3-hydroxy-4-phosphobutanoate  (cytosol)
   Genes: MSMEG_5684

6. Pyridoxine 5-phosphate:oxygen oxidoreductase (deaminating), EC 1.4.3.5
   O2 + Pyridoxine phosphate → Pyridoxal phosphate + H2O2  (cytosol)
   Genes: MSMEG_0964 and MSMEG_5675

Genes: MSMEG_3084, MSMEG_0964, MSMEG_5675, MSMEG_4956, MSMEG_2939, MSMEG_2937, MSMEG_5684